Glutamate metabolism in Deinococcus geothermalis DSM 11300
Subsystem of EMBL GEMs Deinococcus geothermalis DSM 11300, a genome-scale metabolic model of Deinococcus geothermalis DSM 11300. It holds 4 reactions and 6 genes.
The model file names no subsystems; reactions are grouped by the subsystem or pathway that their identifiers have in BiGG, VMH, KEGG or MetaCyc, so a group may be only a fragment of its pathway.

- ATP + L-Glutamate + Ammonium => ADP + L-Glutamine + H+ + Phosphate in the cytosol. Glutamine synthetase (EC 6.3.1.2), encoded by WP_011530337.1 or WP_011530338.1.
- 2-Oxoglutarate + L-Glutamine + H+ + NADPH => 2 L-Glutamate + NADP+ in the cytosol. Glutamate synthase (NADPH) (EC 1.4.1.13), encoded by WP_011525939.1 and WP_011525940.1.
- L-Glutamate + H2O + NAD+ => 2-Oxoglutarate + H+ + NADH + Ammonium in the cytosol. Glutamate dehydrogenase  NAD (EC 1.4.1.4), encoded by WP_011529638.1 or WP_011529639.1.
- L-Glutamate + H2O + NADP+ <=> 2-Oxoglutarate + H+ + NADPH + Ammonium in the cytosol. Glutamate dehydrogenase (NADP) (EC 1.4.1.4), encoded by WP_011529638.1.

Genes: WP_011530337.1, WP_011530338.1, WP_011529638.1, WP_011529639.1, WP_011525939.1, WP_011525940.1